Organism: Novosphingobium barchaimii LL02. Proteins placed by automatic annotation (unreviewed entries).

Member: tRNA (guanine(46)-N(7))-methyltransferase (EC 2.1.1.33). Genes: trmB (V474_24515, A0A0J8AC39)
  guanosine(46) in tRNA + S-adenosyl-L-methionine = N(7)-methylguanosine(46) in tRNA + S-adenosyl-L-homocysteine [RHEA:42708]

Pathway: N(7)-methylguanine-tRNA biosynthesis (trna modification) in Novosphingobium barchaimii LL02.
